allMatrix (Yeast-Species-GEMs, otherchanges): Reactions with no subsystem (part 15 of 16)
Organism: Saccharomyces cerevisiae S288C
2494 reactions and 1948 genes.

reaction | equation | compartment | EC | gene rule | PMID
3-Indoleacetonitrile aminohydrolase | 2 H2O + (indol-3-yl)acetonitrile => ammonium + indole-3-acetate | cytoplasm | 3.5.5.1 | yHMPu5000035261_Candida_ponderosae@Seq_6229 or Botrytis_cinerea@Seq_12593 or Fusarium_graminearum@Seq_7091 | -
chitobiose N-acetylglucosaminohydrolase | H2O + N,N'-diacetylchitobiose => 2 N-Acetyl-D-glucosamine | cytoplasm | 3.2.1.52 | Metschnikowia_lockheadii@Seq_4677 or Debaryomyces_hansenii@Seq_542 or Candida_versatilis@Seq_252 or yHMPu5000034631_Martiniozyma_abiesophila@Seq_8730 or yHMPu5000035244_Candida_incommunis@Seq_591 or Arthrobotrys_oligospora@Seq_5655 or yHMPu5000034952_Citeromyces_siamensis@Seq_12232 or yHMPu5000034605_Spencermartinsiella_europaea@Seq_6352 or yHMPu5000035033_Candida_cretensis@Seq_2014 or yHMPu5000034605_Spencermartinsiella_europaea@Seq_3400 or yHMPu5000034673_Blastobotrys_nivea@Seq_6694 or Metschnikowia_santaceciliae@Seq_532 or yHMPu5000034673_Blastobotrys_nivea@Seq_487 or yHMPu5000034673_Blastobotrys_nivea@Seq_2796 or yHMPu5000034605_Spencermartinsiella_europaea@Seq_1974 or Metschnikowia_hamakuensis@Seq_3113 or Candida_carpophila@Seq_2885 or yHMPu5000034673_Blastobotrys_nivea@Seq_5385 or Aspergillus_nidulans@Seq_788 or Fusarium_graminearum@Seq_9532 or Botrytis_cinerea@Seq_2542 or Coccidioides_immitis@Seq_1350 | -
Agmatine amidinohydrolase | H2O + agmatine => putrescine + urea | cytoplasm | 3.5.3.11 | Ascoidea_asiatica@Seq_6967 or yHMPu5000026137_Ambrosiozyma_ambrosiae@Seq_1708 or Metschnikowia_borealis@Seq_774 or yHMPu5000026137_Ambrosiozyma_ambrosiae@Seq_5630 or yHMPu5000034661_Dipodascus_albidus@Seq_1482 or yHMPu5000034946_Ambrosiozyma_oregonensis@Seq_4113 or yHMPu5000026256_Zygotorulaspora_mrakii@Seq_2078 or yHMPu5000035040_Ambrosiozyma_maleeae@Seq_3192 or yHMPu5000034631_Martiniozyma_abiesophila@Seq_9164 or yHMPu5000034952_Citeromyces_siamensis@Seq_4037 or yHMPu5000035261_Candida_ponderosae@Seq_3924 or yHMPu5000034952_Citeromyces_siamensis@Seq_6012 or yHMPu5000026137_Ambrosiozyma_ambrosiae@Seq_218 or Schizosaccharomyces_pombe@Seq_2391 or yHMPu5000034607_Saccharomycopsis_capsularis@Seq_2256 or Stagonospora_nodorum@Seq_1493 or yHMPu5000035658_Starmera_amethionina@Seq_2597 or Xylona_heveae@Seq_4257 or yHMPu5000026137_Ambrosiozyma_ambrosiae@Seq_6120 or yHMPu5000034862_Zygotorulaspora_florentina@Seq_3196 or yHMPu5000034891_Ogataea_pini@Seq_4935 | -
putrescine excretion | putrescine [cytoplasm] => putrescine [extracellular] | several | - | TPO5 [YKL174C] | - Closed in the default model.
putrescine transport | H+ [cytoplasm] + putrescine [extracellular] <=> H+ [extracellular] + putrescine [cytoplasm] | several | - | TPO1 [YLL028W] or TPO4 [YOR273C] | -
putrescine transport | H+ [vacuole] + putrescine [cytoplasm] <=> H+ [cytoplasm] + putrescine [vacuole] | several | - | TPO1 [YLL028W] or TPO4 [YOR273C] | -
Putrescine:oxygen oxidoreductase (deaminating) | H2O + oxygen + putrescine => 4-aminobutanal + ammonium + hydrogen peroxide | cytoplasm | 1.4.3.10, 1.4.3.22, 1.4.3.6 | Stagonospora_nodorum@Seq_7372 or yHMPu5000035703_Cyberlindnera_americana@Seq_3465 | -
3-fumarylpyruvate fumarylhydrolase | H2O + 3-fumarylpyruvate => fumarate + H+ + pyruvate | cytoplasm | 3.7.1.20, 3.7.1.5 | yHMPu5000035268_Wickerhamomyces_hampshirensis@Seq_838 or yHMPu5000035658_Starmera_amethionina@Seq_3199 | -
(3R)-3-hydroxyacyl-CoA hydro-lyase | (3R)-hydroxyacyl-CoA <=> H2O + (2E)-enoyl CoA | cytoplasm | 4.2.1.119 | Sclerotinia_sclerotiorum@Seq_6415 or yHMPu5000034742_Lipomyces_suomiensis@Seq_130 or yHMPu5000034761_Lipomyces_lipofer@Seq_1607 or yHMPu5000035286_Candida_azyma@Seq_421 or Coccidioides_immitis@Seq_4832 or Botrytis_cinerea@Seq_13088 or yHMPu5000035271_Wickerhamomyces_bovis@Seq_2574 or yHMPu5000034631_Martiniozyma_abiesophila@Seq_1134 or yHMPu5000034673_Blastobotrys_nivea@Seq_6419 or Stagonospora_nodorum@Seq_9339 | -
(3S)-3-hydroxyacyl-CoA hydro-lyase | H2O + (2E)-enoyl CoA => (3S)-hydroxyacyl-CoA | cytoplasm | 4.2.1.17, 4.2.1.74 | yHMPu5000034661_Dipodascus_albidus@Seq_3608 or Aspergillus_nidulans@Seq_3403 or Coccidioides_immitis@Seq_5473 or Aspergillus_nidulans@Seq_8344 or yHMPu5000034999_Cephaloascus_fragrans@Seq_3823 or Babjeviella_inositovora@Seq_4263 or Stagonospora_nodorum@Seq_6426 or yHMPu5000035665_Middelhovenomyces_tepae@Seq_2829 or Alloascoidea_hylecoeti@Seq_8346 or yHMPu5000034655_Botryozyma_nematodophila@Seq_2449 | -
(3S)-3-hydroxyacyl-CoA:D+ oxidoreductase | NAD + (3S)-hydroxyacyl-CoA => H+ + NADH + 3-oxo-fatty acyl-CoA | cytoplasm | 1.1.1.211, 1.1.1.35 | yHMPu5000034635_Nadsonia_fulvescens@Seq_2608 or Candida_versatilis@Seq_3576 | -
propan-2-ol:D+ oxidoreductase | NAD + propan-2-ol <=> H+ + NADH + acetone | cytoplasm | 1.1.1.- | yHMPu5000034946_Ambrosiozyma_oregonensis@Seq_2829 or Ambrosiozyma_monospora@Seq_4915 or yHMPu5000034631_Martiniozyma_abiesophila@Seq_692 or Ambrosiozyma_monospora@Seq_1239 or yHMPu5000034947_Ambrosiozyma_philentoma@Seq_6194 or yHMPu5000034947_Ambrosiozyma_philentoma@Seq_6650 or yHMPu5000034947_Ambrosiozyma_philentoma@Seq_5048 or Ambrosiozyma_monospora@Seq_6577 or yHMPu5000034952_Citeromyces_siamensis@Seq_974 or yHMPu5000026145_Ambrosiozyma_vanderkliftii@Seq_5201 or yHMPu5000034631_Martiniozyma_abiesophila@Seq_9811 or yHMPu5000035673_Candida_orba@Seq_1470 or yHMPu5000034631_Martiniozyma_abiesophila@Seq_9941 or yHMPu5000035665_Middelhovenomyces_tepae@Seq_1173 | -
"acetone,DPH:oxygen oxidoreductase (methyl acetate-forming)" | H+ + NADPH + oxygen + acetone => H2O + NADP(+) + methyl acetate | cytoplasm | 1.14.13.226 | Aspergillus_nidulans@Seq_1752 | -
methyl-acetate acetylhydrolase | H2O + methyl acetate => acetate + H+ + methanol | cytoplasm | 3.1.1.- | yHMPu5000035279_Tortispora_starmeri@Seq_662 or yHMPu5000041829_Debaryomyces_fabryi@Seq_2573 | -
geranylgeranyl-diphosphate:geranylgeranyl-diphosphate geranylgeranyltransferase | 2 geranylgeranyl diphosphate => diphosphate + (1R,2R,3R)-prephytoene diphosphate | cytoplasm | 2.5.1.32, 2.5.1.99 | Arthrobotrys_oligospora@Seq_49 | -
prephytoene diphosphate:geranylgeranyl-diphosphate geranylgeranyltransferase | (1R,2R,3R)-prephytoene diphosphate => diphosphate + 15-cis-phytoene | cytoplasm | 2.5.1.32 | Arthrobotrys_oligospora@Seq_49 | -
"phenol,DPH:oxogen oxidoreductase (2-hydroxylating)" | H+ + NADPH + oxygen + phenol => H2O + NADP(+) + catechol | cytoplasm | 1.14.13.7 | yHMPu5000035670_Phaffomyces_opuntiae@Seq_5003 or Aspergillus_nidulans@Seq_3394 or Neurospora_crassa@Seq_6441 or Aspergillus_nidulans@Seq_6099 or Aspergillus_nidulans@Seq_10615 or Neurospora_crassa@Seq_9414 or Sclerotinia_sclerotiorum@Seq_7865 or Stagonospora_nodorum@Seq_4490 or yHMPu5000034998_Cephaloascus_albidus@Seq_577 or Aspergillus_nidulans@Seq_5171 or Spathaspora_gorwiae@Seq_6587 or Spathaspora_gorwiae@Seq_3979 or Fusarium_graminearum@Seq_1104 or Aspergillus_nidulans@Seq_6504 or yHMPu5000035670_Phaffomyces_opuntiae@Seq_3157 or Aspergillus_nidulans@Seq_6264 or Stagonospora_nodorum@Seq_1523 or Neurospora_crassa@Seq_8530 | -
"Catechol:oxygen 1,2-oxidoreductase(decyclizing)" | oxygen + catechol => 2 H+ + cis,cis-muconate | cytoplasm | 1.13.11.1 | Sclerotinia_sclerotiorum@Seq_13229 or Aspergillus_nidulans@Seq_4429 or Aspergillus_nidulans@Seq_8849 or Aspergillus_nidulans@Seq_2992 | -
"2,3-dihydroxybenzoate carboxy-lyase" | H+ + 2,3-dihydroxybenzoate <=> CO2 + catechol | cytoplasm | 4.1.1.46 | yHMPu5000034637_Ogataea_populiabae@Seq_2947 or Aspergillus_nidulans@Seq_3842 or yHMPu5000034754_Lipomyces_arxii@Seq_5371 or Sclerotinia_sclerotiorum@Seq_3655 | -
Oxalate carboxy-lyase | H+ + Oxalate => CO2 + formate | cytoplasm | 4.1.1.2 | Botrytis_cinerea@Seq_2883 or Stagonospora_nodorum@Seq_926 | -
testosterone:D+ 17-oxidoreductase | NAD + testosterone <=> H+ + NADH + androst-4-ene-3,17-dione | cytoplasm | 1.1.1.239, 1.1.1.51 | yHMPu5000034978_Cyberlindnera_mrakii@Seq_1867 or Stagonospora_nodorum@Seq_10277 or Aspergillus_nidulans@Seq_2214 or yHMPu5000035654_Tortispora_ganteri@Seq_3381 or Stagonospora_nodorum@Seq_9045 or Stagonospora_nodorum@Seq_768 or Saitoella_complicata@Seq_5478 or yHMPu5000035675_Kregervanrija_fluxuum@Seq_5793 | -
4-Coumarate:CoA ligase (AMP-forming) | ATP + CoA + trans-4-coumarate => AMP + diphosphate + 4-coumaroyl-CoA | cytoplasm | 6.2.1.12 | Saitoella_complicata@Seq_2076 or Coccidioides_immitis@Seq_2083 or Aspergillus_nidulans@Seq_6278 or yHMPu5000035645_Yarrowia_divulgata@Seq_495 or Neurospora_crassa@Seq_4582 or Xylona_heveae@Seq_7674 or Candida_versatilis@Seq_2066 or Aspergillus_nidulans@Seq_10519 or Botrytis_cinerea@Seq_15110 or Aspergillus_nidulans@Seq_3785 or Fusarium_graminearum@Seq_316 or Coccidioides_immitis@Seq_7777 or Arthrobotrys_oligospora@Seq_1782 or Saitoella_complicata@Seq_6361 or Yarrowia_lipolytica@Seq_2595 or Aspergillus_nidulans@Seq_10195 or Coccidioides_immitis@Seq_4073 or Neurospora_crassa@Seq_8617 or Aspergillus_nidulans@Seq_1691 or Candida_versatilis@Seq_2347 | -
4-Hydroxycinnamyl aldehyde:DP+ oxidoreductase (CoA-hydroxycinnamoylating) | H+ + NADPH + 4-coumaroyl-CoA => CoA + NADP(+) + (E)-4-coumaraldehyde | cytoplasm | 1.2.1.44 | Fusarium_graminearum@Seq_9545 or yHMPu5000035665_Middelhovenomyces_tepae@Seq_3271 | -
4-coumarate:CoA ligase (AMP-forming) | ATP + CoA + 5-hydroxyferulic acid => AMP + diphosphate + 5-hydroxyferuloyl-CoA | cytoplasm | 6.2.1.12 | Saitoella_complicata@Seq_2076 or Coccidioides_immitis@Seq_2083 or Aspergillus_nidulans@Seq_6278 or yHMPu5000035645_Yarrowia_divulgata@Seq_495 or Neurospora_crassa@Seq_4582 or Xylona_heveae@Seq_7674 or Candida_versatilis@Seq_2066 or Aspergillus_nidulans@Seq_10519 or Botrytis_cinerea@Seq_15110 or Aspergillus_nidulans@Seq_3785 or Fusarium_graminearum@Seq_316 or Coccidioides_immitis@Seq_7777 or Arthrobotrys_oligospora@Seq_1782 or Saitoella_complicata@Seq_6361 or Yarrowia_lipolytica@Seq_2595 or Aspergillus_nidulans@Seq_10195 or Coccidioides_immitis@Seq_4073 or Neurospora_crassa@Seq_8617 or Aspergillus_nidulans@Seq_1691 or Candida_versatilis@Seq_2347 | -
R06180 | NAD + (2R,3R)-tartrate <=> H+ + NADH + dihydroxyfumarate(2-) | cytoplasm | 1.1.1.93 | Fusarium_graminearum@Seq_9858 or Stagonospora_nodorum@Seq_2623 | -
Agmatine iminohydrolase | H2O + agmatine => ammonium + N-carbamoylputrescine | cytoplasm | 3.5.3.12 | yHMPu5000034605_Spencermartinsiella_europaea@Seq_3999 | -
N-Carbamoylputrescine amidohydrolase | 2 H+ + H2O + N-carbamoylputrescine => ammonium + CO2 + putrescine | cytoplasm | 3.5.1.53 | Lipomyces_starkeyi@Seq_7119 | -
sarcosine:oxygen oxidoreductase (demethylating) | H2O + oxygen + sarcosine => formaldehyde + hydrogen peroxide + L-glycine | cytoplasm | 1.5.3.1 | Stagonospora_nodorum@Seq_6230 or Aspergillus_nidulans@Seq_1695 or yHMPu5000035041_Ambrosiozyma_pseudovanderkliftii@Seq_3809 or yHMPu5000035296_Priceomyces_carsonii@Seq_1208 or Pachysolen_tannophilus@Seq_4885 or Arthrobotrys_oligospora@Seq_9535 or yHMPu5000034893_Ogataea_philodendra@Seq_1202 or yHMPu5000034952_Citeromyces_siamensis@Seq_11744 or yHMPu5000034637_Ogataea_populiabae@Seq_2584 or yHMPu5000041678_Debaryomyces_prosopidis@Seq_738 or Aspergillus_nidulans@Seq_2256 or Fusarium_graminearum@Seq_9926 or yHMPu5000041863_Candida_gorgasii@Seq_1079 or Ambrosiozyma_monospora@Seq_6306 or Alloascoidea_hylecoeti@Seq_452 or yHMPu5000034607_Saccharomycopsis_capsularis@Seq_1098 or Lachancea_nothofagi@Seq_3224 or yHMPu5000026197_Brettanomyces_custersianus@Seq_3602 or Pichia_membranifaciens@Seq_1062 or yHMPu5000034631_Martiniozyma_abiesophila@Seq_3017 or Aspergillus_nidulans@Seq_3746 or yHMPu5000035046_Barnettozyma_populi@Seq_462 or Kuraishia_capsulata@Seq_3075 or yHMPu5000034637_Ogataea_populiabae@Seq_3070 or yHMPu5000034607_Saccharomycopsis_capsularis@Seq_4963 or Kuraishia_capsulata@Seq_4378 or yHMPu5000034631_Martiniozyma_abiesophila@Seq_2304 or yHMPu5000034952_Citeromyces_siamensis@Seq_782 or yHMPu5000035672_Phaffomyces_thermotolerans@Seq_1649 or Alloascoidea_hylecoeti@Seq_1345 or yHMPu5000034607_Saccharomycopsis_capsularis@Seq_253 or yHMPu5000034897_Ogataea_glucozyma@Seq_5556 | -
4-(phosphonooxy)threonine:D oxidoreductase | 4-(phosphonooxy)-L-threonine + NAD => CO2 + NADH + 3-amino-2-oxopropyl phosphate | cytoplasm | 1.1.1.262 | yHMPu5000034754_Lipomyces_arxii@Seq_2978 or Lipomyces_starkeyi@Seq_1313 or yHMPu5000034761_Lipomyces_lipofer@Seq_5839 | -
"4-[(1R)-2-Amino-1-hydroxyethyl]-1,2-benzenediol:oxygen oxidoreductase(deaminating)(flavin-containing)" | H2O + oxygen + (R)-noradrenaline => ammonium + hydrogen peroxide + 3,4-dihydroxymandelaldehyde | cytoplasm | 1.4.3.4 | Fusarium_graminearum@Seq_2075 or Fusarium_graminearum@Seq_28 or Coccidioides_immitis@Seq_2823 or yHMPu5000035282_Trigonopsis_vinaria@Seq_5166 or Xylona_heveae@Seq_7565 or Xylona_heveae@Seq_3440 or Saitoella_complicata@Seq_1412 | -
"3,4-Dihydroxymandelaldehyde:D+ oxidoreductase" | H2O + NAD + 3,4-dihydroxymandelaldehyde => 2 H+ + NADH + 3,4-dihydroxymandelic acid | cytoplasm | 1.2.1.3, 1.2.1.5 | yHMPu5000035268_Wickerhamomyces_hampshirensis@Seq_4803 or Stagonospora_nodorum@Seq_5750 or yHMPu5000034952_Citeromyces_siamensis@Seq_7735 | -
"4-[(1R)-1-Hydroxy-2-(methylamino)ethyl]-1,2-benzenediol:oxygen oxidoreductase(deaminating)(flavin-containing)" | H2O + oxygen + (R)-adrenaline => hydrogen peroxide + 3,4-dihydroxymandelaldehyde + methylamine | cytoplasm | 1.4.3.4 | Fusarium_graminearum@Seq_2075 or Fusarium_graminearum@Seq_28 or Coccidioides_immitis@Seq_2823 or yHMPu5000035282_Trigonopsis_vinaria@Seq_5166 or Xylona_heveae@Seq_7565 or Xylona_heveae@Seq_3440 or Saitoella_complicata@Seq_1412 | -
ent-copalyl-diphosphate lyase | geranylgeranyl diphosphate => ent-copalyl diphosphate | cytoplasm | 5.5.1.13 | Neurospora_crassa@Seq_2793 or Botrytis_cinerea@Seq_8017 or Aspergillus_nidulans@Seq_8472 | -
ent-copalyl-diphosphate diphosphate-lyase | ent-copalyl diphosphate => diphosphate + ent-kaur-16-ene | cytoplasm | 4.2.3.19 | Botrytis_cinerea@Seq_8017 or Neurospora_crassa@Seq_2793 or Aspergillus_nidulans@Seq_8472 | -
"ent-kaur-16-ene,[reduced DPH---hemoprotein reductase]:oxygen oxidoreductase (hydroxylating)" | H+ + NADPH + oxygen + ent-kaur-16-ene => H2O + NADP(+) + Kaur-16-en-18-ol | cytoplasm | 1.14.13.78 | Aspergillus_nidulans@Seq_8578 or Aspergillus_nidulans@Seq_4230 or Botrytis_cinerea@Seq_14243 or Fusarium_graminearum@Seq_9660 or Aspergillus_nidulans@Seq_6050 or Fusarium_graminearum@Seq_8229 or Fusarium_graminearum@Seq_10270 or Aspergillus_nidulans@Seq_65 or Aspergillus_nidulans@Seq_67 or Fusarium_graminearum@Seq_714 or Aspergillus_nidulans@Seq_6622 or Stagonospora_nodorum@Seq_4785 or Fusarium_graminearum@Seq_8050 or Arthrobotrys_oligospora@Seq_8979 or Xylona_heveae@Seq_5608 or Fusarium_graminearum@Seq_8303 or Aspergillus_nidulans@Seq_1151 | -
"ent-Kaur-16-ene,[reduced DPH---hemoprotein reductase]:oxygen oxidoreductase (hydroxylating)" | H+ + NADPH + oxygen + Kaur-16-en-18-ol => 2 H2O + NADP(+) + Kaur-16-en-18-al | cytoplasm | 1.14.13.78 | Aspergillus_nidulans@Seq_8578 or Aspergillus_nidulans@Seq_4230 or Botrytis_cinerea@Seq_14243 or Fusarium_graminearum@Seq_9660 or Aspergillus_nidulans@Seq_6050 or Fusarium_graminearum@Seq_8229 or Fusarium_graminearum@Seq_10270 or Aspergillus_nidulans@Seq_65 or Aspergillus_nidulans@Seq_67 or Fusarium_graminearum@Seq_714 or Aspergillus_nidulans@Seq_6622 or Stagonospora_nodorum@Seq_4785 or Fusarium_graminearum@Seq_8050 or Arthrobotrys_oligospora@Seq_8979 or Xylona_heveae@Seq_5608 or Fusarium_graminearum@Seq_8303 or Aspergillus_nidulans@Seq_1151 | -
"ent-Kaur-16-ene,[reduced DPH---hemoprotein reductase]:oxygen oxidoreductase (hydroxylating)" | NADPH + oxygen + Kaur-16-en-18-al => H2O + NADP(+) + ent-kaur-16-en-19-oate | cytoplasm | 1.14.13.78 | Aspergillus_nidulans@Seq_8578 or Aspergillus_nidulans@Seq_4230 or Botrytis_cinerea@Seq_14243 or Fusarium_graminearum@Seq_9660 or Aspergillus_nidulans@Seq_6050 or Fusarium_graminearum@Seq_8229 or Fusarium_graminearum@Seq_10270 or Aspergillus_nidulans@Seq_65 or Aspergillus_nidulans@Seq_67 or Fusarium_graminearum@Seq_714 or Aspergillus_nidulans@Seq_6622 or Stagonospora_nodorum@Seq_4785 or Fusarium_graminearum@Seq_8050 or Arthrobotrys_oligospora@Seq_8979 or Xylona_heveae@Seq_5608 or Fusarium_graminearum@Seq_8303 or Aspergillus_nidulans@Seq_1151 | -
D-xylulose 5-phosphate D-glyceraldehyde-3-phosphate-lyase (adding phosphate;acetyl-phosphate-forming) | D-xylulose 5-phosphate + phosphate => glyceraldehyde 3-phosphate + H2O + acetyl phosphate | cytoplasm | 4.1.2.9 | Aspergillus_nidulans@Seq_3670 | -
UDP-glucose:D+ 6-oxidoreductase | H2O + 2 NAD + UDP-D-glucose => 3 H+ + 2 NADH + UDP-alpha-D-glucuronate | cytoplasm | 1.1.1.22 | yHMPu5000035665_Middelhovenomyces_tepae@Seq_3639 or Sclerotinia_sclerotiorum@Seq_13427 | -
UDP-glucuronate glucuronohydrolase | H2O + UDP-alpha-D-glucuronate => H+ + UDP + D-glucuronate | cytoplasm | 2.4.1.17 | Xylona_heveae@Seq_6896 or Xylona_heveae@Seq_3486 or Xylona_heveae@Seq_862 | -
R07658 | NAD + UDP-alpha-D-glucuronate => CO2 + NADH + UDP-beta-L-threo-pentopyranos-4-ulose | cytoplasm | 1.1.1.305 | Fusarium_graminearum@Seq_10391 | -
DPH:D+ oxidoreductase | NAD + NADPH => NADH + NADP(+) | cytoplasm | 1.6.1.1, 1.6.1.2, 1.6.1.3 | Aspergillus_nidulans@Seq_4806 or Stagonospora_nodorum@Seq_6810 | -
5-Hydroxy-L-tryptophan decarboxy-lyase | H+ + 5-hydroxy-L-tryptophan => CO2 + serotonin | cytoplasm | 4.1.1.28 | Lipomyces_starkeyi@Seq_3777 or Fusarium_graminearum@Seq_7817 or Fusarium_graminearum@Seq_13318 | -
5-Hydroxytryptamine:oxygen oxidoreductase(deaminating)(flavin-containing) | H2O + oxygen + serotonin => ammonium + hydrogen peroxide + 5-Hydroxyindoleacetaldehyde | cytoplasm | 1.4.3.4 | Fusarium_graminearum@Seq_2075 or Fusarium_graminearum@Seq_28 or Coccidioides_immitis@Seq_2823 or yHMPu5000035282_Trigonopsis_vinaria@Seq_5166 or Xylona_heveae@Seq_7565 or Xylona_heveae@Seq_3440 or Saitoella_complicata@Seq_1412 | -
5-Hydroxyindoleacetaldehyde:NAD+ oxidoreductase | H2O + NAD + 5-Hydroxyindoleacetaldehyde <=> H+ + NADH + 5-Hydroxyindoleacetate | cytoplasm | 1.2.1.3 | HFD1 [YMR110C] | -
5-Hydroxyindoleacetaldehyde:D+ oxidoreductase | H2O + NAD + 5-Hydroxyindoleacetaldehyde => 2 H+ + NADH + 5-Hydroxyindoleacetate | cytoplasm | 1.2.1.3 | yHMPu5000035268_Wickerhamomyces_hampshirensis@Seq_4803 or Stagonospora_nodorum@Seq_5750 or yHMPu5000034952_Citeromyces_siamensis@Seq_7735 | -
5-hydroxyindoleacetaldehyde:oxygen oxidoreductase | H2O + oxygen + 5-Hydroxyindoleacetaldehyde => H+ + hydrogen peroxide + 5-Hydroxyindoleacetate | cytoplasm | 1.2.3.1 | yHMPu5000034918_Nakazawaea_holstii@Seq_5765 | -
(S)-3-hydroxy-3-methylglutaryl-CoA acetoacetate-lyase (acetyl-CoA-forming) | (S)-3-hydroxy-3-methylglutaryl-CoA => acetyl-CoA + acetoacetate | cytoplasm | 4.1.3.4 | Geotrichum_candidum@Seq_6760 or Aspergillus_nidulans@Seq_6945 | -
chorismate hydroxymutase | chorismate <=> isochorismate | cytoplasm | 5.4.4.2 | Candida_versatilis@Seq_2997 | -
Isochorismate pyruvate-hydrolase | H2O + isochorismate => pyruvate + (2S,3S)-2,3-dihydroxy-2,3-dihydrobenzoate | cytoplasm | 3.3.2.1 | Candida_versatilis@Seq_4893 | -
"2,3-dihydro-2,3-dihydroxybenzoate:D+ oxidoreductase" | NAD + (2S,3S)-2,3-dihydroxy-2,3-dihydrobenzoate => H+ + NADH + 2,3-dihydroxybenzoate | cytoplasm | 1.3.1.28 | Starmerella_bombicola_JCM9596@Seq_2239 | -
"2-amino-4-hydroxy-6-(erythro-1,2,3-trihydroxypropyl) dihydropteridine triphosphate lyase" | 7,8-dihydroneopterin 3'-triphosphate => H+ + triphosphate + 6-pyruvoyl-5,6,7,8-tetrahydropterin | cytoplasm | 4.2.3.12 | Saitoella_complicata@Seq_1276 | -
5alpha-Cholest-7-en-3beta-ol delta7-delta8-isomerase | 5alpha-cholest-8-en-3beta-ol => 5alpha-cholest-7-en-3beta-ol | cytoplasm | 5.3.3.1, 5.3.3.5 | Sclerotinia_sclerotiorum@Seq_10545 or Fusarium_graminearum@Seq_9386 or Fusarium_graminearum@Seq_9150 or Botrytis_cinerea@Seq_6599 | -
"(2E,6E)-farnesyl-diphosphate:isopentenyl-diphosphate farnesyltranstransferase (adding 4 isopentenyl units)" | farnesyl diphosphate + 4 isopentenyl diphosphate => 4 diphosphate + heptaprenyl diphosphate | cytoplasm | 2.5.1.30 | yHMPu5000034615_Saturnispora_zaruensis@Seq_3517 | -
5-carboxyamino-1-(5-phospho-D-ribosyl)imidazole carboxymutase | phosphoribosyl-carboxy-aminoimidazole => H+ + 5-carboxylatoamino-1-(5-O-phosphonato-D-ribosyl)imidazole(3-) | cytoplasm | 5.4.99.18 | Alloascoidea_hylecoeti@Seq_1464 | -
hexanoyl-[acp]:D+ trans-2-oxidoreductase | H+ + NADH + trans-hex-2-enoyl-ACP => NAD + hexanoyl-ACP | cytoplasm | 1.3.1.9, 2.3.1.-, 2.3.1.86 | yHMPu5000034615_Saturnispora_zaruensis@Seq_593 or Arxula_adeninivorans@Seq_2976 | -
"salicylate,DH:oxygen oxidoreductase (1-hydroxylating, decarboxylating)" | 2 H+ + NADH + oxygen + salicylate => CO2 + H2O + NAD + catechol | cytoplasm | 1.14.13.1 | Sclerotinia_sclerotiorum@Seq_6876 or Sclerotinia_sclerotiorum@Seq_1717 or yHMPu5000035296_Priceomyces_carsonii@Seq_4312 or Aspergillus_nidulans@Seq_2050 or Spathaspora_gorwiae@Seq_1395 or Botrytis_cinerea@Seq_245 or Sclerotinia_sclerotiorum@Seq_11671 or Aspergillus_nidulans@Seq_8080 or Sclerotinia_sclerotiorum@Seq_11658 or Botrytis_cinerea@Seq_8752 or Neurospora_crassa@Seq_487 or Aspergillus_nidulans@Seq_2604 or yHMPu5000034742_Lipomyces_suomiensis@Seq_4317 or Aspergillus_nidulans@Seq_8828 or Neurospora_crassa@Seq_4768 or Botrytis_cinerea@Seq_10150 or yHMPu5000035670_Phaffomyces_opuntiae@Seq_3723 or Stagonospora_nodorum@Seq_7230 or yHMPu5000035047_Barnettozyma_pratensis@Seq_5164 or Lipomyces_starkeyi@Seq_2565 or Coccidioides_immitis@Seq_613 or yHMPu5000041693_Debaryomyces_nepalensis@Seq_3709 or Spathaspora_hagerdaliae@Seq_4115 or Aspergillus_nidulans@Seq_374 or Spathaspora_hagerdaliae@Seq_6215 or Sclerotinia_sclerotiorum@Seq_2695 or Stagonospora_nodorum@Seq_9595 or Stagonospora_nodorum@Seq_1743 or Botrytis_cinerea@Seq_2588 or Komagataella_pastoris@Seq_2122 or yHMPu5000035335_Candida_blattae@Seq_1577 or Aspergillus_nidulans@Seq_6521 or Neurospora_crassa@Seq_7376 or Sclerotinia_sclerotiorum@Seq_13058 or Stagonospora_nodorum@Seq_122 or Fusarium_graminearum@Seq_3888 or yHMPu5000035650_Trigonopsis_variabilis@Seq_2095 or Botrytis_cinerea@Seq_14795 | -
"alpha,alpha-Trehalose-6-phosphate phosphoglucohydrolase" | alpha,alpha-trehalose 6-phosphate + H2O => D-glucose + D-glucose 6-phosphate | cytoplasm | 3.2.1.122, 3.2.1.93 | yHMPu5000034761_Lipomyces_lipofer@Seq_2576 or yHMPu5000034749_Lipomyces_mesembrius@Seq_1020 or yHMPu5000034754_Lipomyces_arxii@Seq_8313 or Lipomyces_starkeyi@Seq_8594 or yHMPu5000034760_Lipomyces_kononenkoae@Seq_5795 or yHMPu5000034761_Lipomyces_lipofer@Seq_2576 or yHMPu5000034760_Lipomyces_kononenkoae@Seq_5795 | -
"(2E,6E)-farnesyl-diphosphate:isopentenyl-diphosphate farnesyltranstransferase (adding 7 isopentenyl units)" | farnesyl diphosphate + 7 isopentenyl diphosphate => 7 diphosphate + decaprenyl diphosphate | cytoplasm | 2.5.1.91 | Schizosaccharomyces_pombe@Seq_4165 | -
Thiamin-triphosphate phosphohydrolase | H2O + thiamine(1+) triphosphate(4-) => H+ + phosphate + TDP | cytoplasm | 3.6.1.28 | Stagonospora_nodorum@Seq_9863 | -
4-amino-5-aminomethyl-2-methylpyrimidine aminohydrolase | H2O + 4-amino-5-aminomethyl-2-methylpyrimidine => 4-amino-5-hydroxymethyl-2-methylpyrimidine + ammonium | cytoplasm | 3.5.99.-, 3.5.99.2 | yHMPu5000034631_Martiniozyma_abiesophila@Seq_5931 or Schizosaccharomyces_pombe@Seq_1524 or Ambrosiozyma_monospora@Seq_161 or yHMPu5000035261_Candida_ponderosae@Seq_5536 or yHMPu5000026142_Citeromyces_matritensis@Seq_1632 or yHMPu5000034886_Ogataea_trehalophila@Seq_2722 or Schizosaccharomyces_pombe@Seq_2933 or Stagonospora_nodorum@Seq_11091 or yHMPu5000034890_Ogataea_ramenticola@Seq_4522 or Metschnikowia_ipomoeae@Seq_1412 or yHAB155_Kazachstania_spencerorum@Seq_1417 or yHMPu5000034952_Citeromyces_siamensis@Seq_1437 | -
benzoylformate carboxy-lyase (benzaldehyde-forming) | H+ + phenylglyoxylate => CO2 + benzaldehyde | cytoplasm | 4.1.1.7 | Candida_versatilis@Seq_2425 or yHMPu5000034671_Blastobotrys_peoriensis@Seq_5222 | -
"Cyclohexanone,DPH:oxygen oxidoreductase (6-hydroxylating 1,2-lactonizing)" | H+ + NADPH + oxygen + cyclohexanone => H2O + NADP(+) + hexano-6-lactone | cytoplasm | 1.14.13.22 | yHMPu5000041829_Debaryomyces_fabryi@Seq_2573 or yHMPu5000041829_Debaryomyces_fabryi@Seq_5475 or Metschnikowia_kipukae@Seq_1387 or yHMPu5000041829_Debaryomyces_fabryi@Seq_5144 or Stagonospora_nodorum@Seq_10364 or Debaryomyces_hansenii@Seq_1326 or Candida_sojae@Seq_3668 or Aspergillus_nidulans@Seq_4875 or Fusarium_graminearum@Seq_5706 or Stagonospora_nodorum@Seq_9333 or Stagonospora_nodorum@Seq_2438 or yHMPu5000034671_Blastobotrys_peoriensis@Seq_1886 or Aspergillus_nidulans@Seq_8936 or Sclerotinia_sclerotiorum@Seq_8623 or Sclerotinia_sclerotiorum@Seq_97 or Stagonospora_nodorum@Seq_1643 | -
epsilon-Caprolactone lactonohydrolase | H2O + hexano-6-lactone => H+ + 6-hydroxyhexanoate | cytoplasm | 3.1.1.17, 3.1.1.83 | yHMPu5000035242_Zygoascus_ofunaensis@Seq_615 or Candida_versatilis@Seq_1111 or Fusarium_graminearum@Seq_2320 or Fusarium_graminearum@Seq_6801 or Botrytis_cinerea@Seq_8904 or yHMPu5000034660_Diddensiella_caesifluorescens@Seq_5052 or yHMPu5000034749_Lipomyces_mesembrius@Seq_490 or Candida_versatilis@Seq_4461 | -
"Sedoheptulose 1,7-bisphosphate 1-phosphohydrolase" | H2O + sedoheptulose 1,7-bisphosphate => phosphate + sedoheptulose 7-phosphate | cytoplasm | 3.1.3.11, 3.1.3.37 | Neurospora_crassa@Seq_9239 | -
MNXR113707 | 10,11-epoxy-3-geranylgeranylindole => emindole-SB | cytoplasm | - | Aspergillus_nidulans@Seq_2954 or Neurospora_crassa@Seq_4236 or Botrytis_cinerea@Seq_5552 | -
"emindole-SB,DPH:oxygen oxidoreductase (14,15-epoxidizing)" | H+ + NADPH + oxygen + emindole-SB => H2O + NADP(+) + 14,15-epoxyemindole-SB | cytoplasm | 1.14.13.- | Sclerotinia_sclerotiorum@Seq_1940 or Aspergillus_nidulans@Seq_3704 or Fusarium_graminearum@Seq_8871 or Aspergillus_nidulans@Seq_2420 or Fusarium_graminearum@Seq_5913 or Botrytis_cinerea@Seq_1703 or Fusarium_graminearum@Seq_10570 or Fusarium_graminearum@Seq_4598 | -
MNXR113708 | 14,15-epoxyemindole-SB => paspaline | cytoplasm | - | Aspergillus_nidulans@Seq_2954 or Neurospora_crassa@Seq_4236 or Botrytis_cinerea@Seq_5552 | -
MNXR119404 | 3 H+ + 4 NADPH + 4 oxygen + paspaline => formate + 5 H2O + 4 NADP(+) + beta-10-hydroxy-12-demethyl-11,12-dehydropaspaline | cytoplasm | - | Aspergillus_nidulans@Seq_6622 or Aspergillus_nidulans@Seq_67 or Botrytis_cinerea@Seq_14243 | -
MNXR113711 | H+ + NADPH + oxygen + beta-10-hydroxy-12-demethyl-11,12-dehydropaspaline => 2 H2O + NADP(+) + 13-desoxypaxilline | cytoplasm | 1.14.13.- | Aspergillus_nidulans@Seq_6622 or Aspergillus_nidulans@Seq_67 or Botrytis_cinerea@Seq_14243 | -
MNXR113714 | H+ + NADPH + oxygen + 13-desoxypaxilline => 2 H2O + NADP(+) + paspalicine | cytoplasm | - | Fusarium_graminearum@Seq_8050 | -
"paspaline,DPH:oxygen oxidoreductase" | 2 H+ + 2 NADPH + 2 oxygen + paspaline => 3 H2O + 2 NADP(+) + Paspaline B | cytoplasm | 1.14.13.- | Aspergillus_nidulans@Seq_6622 | -
"paspaline-B,DPH:oxygen oxidoreductase" | NADPH + oxygen + Paspaline B => formate + H2O + NADP(+) + 12-Demethyl-11,12-dehydropaspaline | cytoplasm | 1.14.13.- | Aspergillus_nidulans@Seq_6622 | -
MNXR113710 | H+ + NADPH + oxygen + 12-Demethyl-11,12-dehydropaspaline => H2O + NADP(+) + beta-10-hydroxy-12-demethyl-11,12-dehydropaspaline | cytoplasm | 1.14.13.- | Aspergillus_nidulans@Seq_6622 | -
"Gentisate:oxygen 1,2-oxidoreductase (decyclizing)" | oxygen + 2,5-dihydroxybenzoate => H+ + 3-maleylpyruvate | cytoplasm | 1.13.11.4 | yHMPu5000041829_Debaryomyces_fabryi@Seq_4162 or yHMPu5000041829_Debaryomyces_fabryi@Seq_2050 or yHMPu5000041829_Debaryomyces_fabryi@Seq_2042 or yHMPu5000041829_Debaryomyces_fabryi@Seq_2674 or yHMPu5000041829_Debaryomyces_fabryi@Seq_359 or yHMPu5000035665_Middelhovenomyces_tepae@Seq_2164 | -
"(1'S,5'S)-hydroxyaverantin:D+ oxidoreductase" | NAD + (1'S,5'S)-5'-hydroxyaverantin => H+ + NADH + (S)-5'-oxoaverantin | cytoplasm | 1.1.1.352 | Stagonospora_nodorum@Seq_2064 | -
"5'-oxoaverantin hydro-lyase [(1'S,5'S)-averufin forming]" | H+ + (S)-5'-oxoaverantin => H2O + (1'S,5'S)-averufin | cytoplasm | 4.2.1.142 | Stagonospora_nodorum@Seq_8981 or Stagonospora_nodorum@Seq_1965 or Aspergillus_nidulans@Seq_8535 or Aspergillus_nidulans@Seq_2334 | -
MNXR113814 | NADPH + oxygen + (1'S,5'S)-averufin => H2O + NADP(+) + 1'-hydroxyversicolorone | cytoplasm | - | Aspergillus_nidulans@Seq_1570 | -
versicolorone:DP+ oxidoreductase | H+ + NADPH + 1'-hydroxyversicolorone => NADP(+) + (2S)-versicolorone | cytoplasm | 1.1.1.353 | yHMPu5000034673_Blastobotrys_nivea@Seq_1414 | -
RXN-9492.c | H+ + NADPH + oxygen + (2S)-versicolorone => H2O + NADP(+) + (3S)-versiconol acetate | cytoplasm | - | Stagonospora_nodorum@Seq_3250 or Stagonospora_nodorum@Seq_2438 or yHMPu5000035261_Candida_ponderosae@Seq_2354 or yHMPu5000035261_Candida_ponderosae@Seq_6344 | -
versiconol acetate O-acetylhydrolase | H2O + (3S)-versiconol acetate => acetate + H+ + (S)-versiconol | cytoplasm | 3.1.1.94 | yHMPu5000034669_Blastobotrys_raffinofermentans@Seq_6215 | -
RXN-9487.c | H+ + NADPH + oxygen + 1'-hydroxyversicolorone => H2O + NADP(+) + (2S,3S)-versiconal hemiacetal acetate | cytoplasm | - | Stagonospora_nodorum@Seq_3250 or Stagonospora_nodorum@Seq_2438 or yHMPu5000035261_Candida_ponderosae@Seq_2354 or yHMPu5000035261_Candida_ponderosae@Seq_6344 | -
"(1'S,5'R)-hydroxyaverantin:D+ oxidoreductase" | NAD + (1'S,5'R)-5'-hydroxyaverantin => 2 H+ + NADH + (S)-5'-oxoaverantin | cytoplasm | 1.1.1.352 | Stagonospora_nodorum@Seq_2064 | -
carotenoid beta-end group lyase (decyclizing) | lycopene => gamma-carotene | cytoplasm | 5.5.1.19 | Arthrobotrys_oligospora@Seq_49 | -
carotenoid beta-end group lyase (decyclizing) | gamma-carotene => all-trans-beta-carotene | cytoplasm | 5.5.1.19 | Arthrobotrys_oligospora@Seq_49 | -
"beta-carotene:oxygen 15,15'-oxidoreductase (bond-cleaving)" | oxygen + all-trans-beta-carotene => 2 all-trans-retinal | cytoplasm | 1.13.11.63, 1.14.99.36 | Aspergillus_nidulans@Seq_4495 | -
"beta-carotene,reduced ferredoxin [iron-sulfur] cluster:oxygen 3-oxidoreductase" | H+ + NADH + oxygen + all-trans-beta-carotene => H2O + NAD + beta-cryptoxanthin | cytoplasm | 1.14.13.129 | yHMPu5000034760_Lipomyces_kononenkoae@Seq_4105 | -
lycopene cyclase | all-trans-3,4-didehydrolycopene => torulene | cytoplasm | 5.5.1.19 | Arthrobotrys_oligospora@Seq_49 | -
"torulene:oxygen 4',5'-oxidoreductase (bond-cleaving)" | oxygen + torulene => 3-methyl-2-butenal + 4'-apo-beta-carotenal | cytoplasm | 1.13.11.59 | Aspergillus_nidulans@Seq_4495 | -
L-rhamnofuranose:D+ 1-oxidoreductase | NAD + L-rhamnofuranose <=> H+ + NADH + L-rhamnono-1,4-lactone | cytoplasm | 1.1.1.173 | yHMPu5000034978_Cyberlindnera_mrakii@Seq_1751 or yHMPu5000034978_Cyberlindnera_mrakii@Seq_1867 or Aspergillus_nidulans@Seq_2214 or yHMPu5000034605_Spencermartinsiella_europaea@Seq_3484 or yHMPu5000034605_Spencermartinsiella_europaea@Seq_4922 or Arthrobotrys_oligospora@Seq_5787 | -
"L-rhamno-1,4-lactone lactonohydrolase" | H2O + L-rhamnono-1,4-lactone => H+ + L-rhamnonate | cytoplasm | 3.1.1.65 | yHMPu5000034660_Diddensiella_caesifluorescens@Seq_3003 or Meyerozyma_guilliermondii@Seq_230 or yHMPu5000035707_Candida_heveicola@Seq_1808 or yHMPu5000034978_Cyberlindnera_mrakii@Seq_710 or yHMPu5000034918_Nakazawaea_holstii@Seq_2059 or yHMPu5000034978_Cyberlindnera_mrakii@Seq_5582 or Nakazawaea_peltata@Seq_3739 | -
L-Rhamnonate hydro-lyase | L-rhamnonate => H2O + 2-dehydro-3-deoxy-L-rhamnonate | cytoplasm | 4.2.1.90 | yHMPu5000041829_Debaryomyces_fabryi@Seq_3216 or yHMPu5000035268_Wickerhamomyces_hampshirensis@Seq_646 or yHMPu5000034947_Ambrosiozyma_philentoma@Seq_2254 or yHMPu5000034605_Spencermartinsiella_europaea@Seq_3484 or yHMPu5000034978_Cyberlindnera_mrakii@Seq_5355 or yHMPu5000026137_Ambrosiozyma_ambrosiae@Seq_4374 or yHMPu5000034605_Spencermartinsiella_europaea@Seq_4922 | -
cis-Aconitate carboxy-lyase | cis-aconitate + H+ => CO2 + itaconate | cytoplasm | 4.1.1.6 | Fusarium_graminearum@Seq_4719 or Aspergillus_nidulans@Seq_8365 | -
"Caffeoyl-CoA:quinate O-(3,4-dihydroxycinnamoyl)transferase" | CoA + chlorogenate <=> L-quinate + caffeoyl-CoA | cytoplasm | 2.3.1.133, 2.3.1.99 | Neurospora_crassa@Seq_5386 | -
L-quinate:D+ 3-oxidoreductase;Quinate:D+ 5-oxidoreductase | NAD + L-quinate => 3-dehydroquinate + H+ + NADH | cytoplasm | 1.1.1.24, 1.1.1.282 | yHMPu5000034998_Cephaloascus_albidus@Seq_111 or Metschnikowia_arizonensis@Seq_2839 or yHMPu5000035318_Hyphopichia_heimii@Seq_2775 or Metschnikowia_matae_maris@Seq_4805 or yHMPu5000035318_Hyphopichia_heimii@Seq_397 or yHMPu5000035318_Hyphopichia_heimii@Seq_912 or yHMPu5000034998_Cephaloascus_albidus@Seq_6955 or yHMPu5000034998_Cephaloascus_albidus@Seq_7191 or Fusarium_graminearum@Seq_4372 | -
"trans,trans-farnesyl-diphosphate diphosphate-lyase (cyclizing, trichodiene-forming)" | farnesyl diphosphate => diphosphate + trichodiene | cytoplasm | 4.2.3.6 | Fusarium_graminearum@Seq_7498 | -
MNXR120594 | H+ + NADPH + oxygen + trichodiene => H2O + NADP(+) + 2-hydroxytrichodiene | cytoplasm | - | Sclerotinia_sclerotiorum@Seq_5064 or Coccidioides_immitis@Seq_5187 or Botrytis_cinerea@Seq_4471 or Aspergillus_nidulans@Seq_7599 | -
MNXR120595 | H+ + NADPH + oxygen + 2-hydroxytrichodiene => H2O + NADP(+) + 12,13-epoxy-9,10-trichoene-2-ol | cytoplasm | - | Sclerotinia_sclerotiorum@Seq_5064 or Coccidioides_immitis@Seq_5187 or Botrytis_cinerea@Seq_4471 or Aspergillus_nidulans@Seq_7599 | -
MNXR120596 | H+ + NADPH + oxygen + 12,13-epoxy-9,10-trichoene-2-ol => H2O + NADP(+) + isotrichodiol | cytoplasm | - | Sclerotinia_sclerotiorum@Seq_5064 or Coccidioides_immitis@Seq_5187 or Botrytis_cinerea@Seq_4471 or Aspergillus_nidulans@Seq_7599 | -
D-Glycerate:DP+ 2-oxidoreductase | H+ + NADPH + 3-hydroxypyruvate => NADP(+) + D-Glycerate | cytoplasm | 1.1.1.79, 1.1.1.81 | Stagonospora_nodorum@Seq_4130 | -
"UDP-glucose 4,6-hydro-lyase (UDP-4-dehydro-6-deoxy-D-glucose-forming)" | UDP-D-glucose => H2O + UDP-4-dehydro-6-deoxy-alpha-D-glucose | cytoplasm | 4.2.1.76 | Metschnikowia_mauinuiana@Seq_2942 | -
"UDP-4-dehydro-6-deoxy-glucose 3,5-epimerase" | UDP-4-dehydro-6-deoxy-alpha-D-glucose <=> UDP-4-keto-rhamnose | cytoplasm | 1.1.1.-, 5.1.3.- | Neurospora_crassa@Seq_347 | -
palmitoyl-CoA hydrolase | H2O + palmitoyl-CoA => CoA + H+ + palmitate | cytoplasm | 3.1.2.2, 3.1.2.22 | Metschnikowia_matae_maris@Seq_4823 | -
Arachidonate:oxygen 5-oxidoreductase | oxygen + (5Z,8Z,11Z,14Z)-eicosatetraenoate => (5S)-hydroperoxy-(6E,8Z,11Z,14Z)-eicosatetraenoate | cytoplasm | 1.13.11.34 | Arthrobotrys_oligospora@Seq_4180 or Arthrobotrys_oligospora@Seq_2506 | -
arachidonate:oxygen 5-oxidoreductase | (5S)-hydroperoxy-(6E,8Z,11Z,14Z)-eicosatetraenoate => H2O + leukotriene A4 | cytoplasm | 1.13.11.34 | Arthrobotrys_oligospora@Seq_4180 or Arthrobotrys_oligospora@Seq_2506 | -
leukotriene A4 hydrolase | H2O + leukotriene A4 <=> (5S,6S)-di-HETE | cytoplasm | 3.3.2.6 | LAP2 [YNL045W] | -
leukotriene A4 hydrolase | H2O + leukotriene A4 <=> Delta(6)-trans,Delta(8)-cis-leukotriene B4 | cytoplasm | 3.3.2.6 | LAP2 [YNL045W] | -
leukotriene A4 hydrolase | H2O + leukotriene A4 <=> leukotriene B4 | cytoplasm | 3.3.2.6 | LAP2 [YNL045W] | -
4-hydroxymandelonitrile hydroxybenzaldehyde-lyase | (S)-4-hydroxymandelonitrile => hydrogen cyanide + 4-hydroxybenzaldehyde | cytoplasm | 4.1.2.11 | yHMPu5000035641_Yamadazyma_scolyti@Seq_2565 or Lodderomyces_elongisporus@Seq_1671 | -
4-Carboxymethylenebut-2-en-4-olide lactonohydrolase | H2O + 4-carboxylatomethylenebut-2-en-4-olide => H+ + maleylacetate | cytoplasm | 3.1.1.45 | Aspergillus_nidulans@Seq_6562 | -
4-carboxymethylenebut-2-en-4-olide lactonohydrolase | H2O + trans-4-carboxymethylenebut-2-en-4-olide => H+ + maleylacetate | cytoplasm | 3.1.1.45 | Aspergillus_nidulans@Seq_6562 | -
"beta-cryptoxanthin,reduced ferredoxin [iron-sulfur] cluster:oxygen 3-oxidoreductase" | H2O + NAD + all-trans-zeaxanthin => H+ + NADH + oxygen + beta-cryptoxanthin | cytoplasm | 1.14.13.129 | yHMPu5000034760_Lipomyces_kononenkoae@Seq_4105 | -
Arachidonate 5-lipoxygenase | oxygen + (5Z,8Z,11Z,14Z)-eicosatetraenoate => H2O + leukotriene A4 | cytoplasm | 1.13.11.34 | Arthrobotrys_oligospora@Seq_4180 or Arthrobotrys_oligospora@Seq_2506 | -
MNXR116005 | NAD + L-iditol <=> H+ + NADH + keto-L-sorbose | cytoplasm | 1.1.1.14 | yHMPu5000041713_Debaryomyces_maramus@Seq_3738 | -
4-Guanidinobutanoate amidinohydrolase | 4-guanidinobutanoic acid + H2O => gamma-aminobutyrate + urea | cytoplasm | 3.5.3.7 | Ascoidea_asiatica@Seq_6967 or yHMPu5000026137_Ambrosiozyma_ambrosiae@Seq_1708 or yHMPu5000026137_Ambrosiozyma_ambrosiae@Seq_5630 or yHMPu5000034661_Dipodascus_albidus@Seq_1482 or yHMPu5000026256_Zygotorulaspora_mrakii@Seq_2078 or yHMPu5000034952_Citeromyces_siamensis@Seq_4037 or yHMPu5000035261_Candida_ponderosae@Seq_3924 or yHMPu5000034952_Citeromyces_siamensis@Seq_6012 or yHMPu5000026137_Ambrosiozyma_ambrosiae@Seq_218 or Schizosaccharomyces_pombe@Seq_2391 or yHMPu5000034607_Saccharomycopsis_capsularis@Seq_2256 or yHMPu5000035658_Starmera_amethionina@Seq_2597 or Xylona_heveae@Seq_4257 or yHMPu5000026137_Ambrosiozyma_ambrosiae@Seq_6120 | -
MNXR100447 | ATP [cytoplasm] + glutathione [extracellular] + H2O [cytoplasm] => ADP [cytoplasm] + glutathione [cytoplasm] + H+ [cytoplasm] + phosphate [cytoplasm] | several | - | STE6 [YKL209C] or Fusarium_graminearum@Seq_755 | -
3-dehydroshikimate hydro-lyase | 3-dehydroshikimate => H2O + 3,4-dihydroxybenzoate | cytoplasm | 4.2.1.118 | Lipomyces_starkeyi@Seq_5729 | -